Organism: Oryzisolibacter propanilivorax. Proteins placed by automatic annotation (unreviewed entries).

Sub-pathway: CoA from (R)-pantothenate
Step 1 of 5: pantothenate kinase (EC 2.7.1.33). Genes: coaX (SAMN05428957_104127, A0A1G9S5T4)
  (R)-pantothenate + ATP = (R)-4'-phosphopantothenate + ADP + H(+) [RHEA:16373]
Step 3 of 5: phosphopantothenoylcysteine decarboxylase (EC 4.1.1.36); phosphopantothenate--cysteine ligase (CTP) (EC 6.3.2.5). Genes: coaBC (SAMN05428957_10387, A0A1G9R7I0)
  N-[(R)-4-phosphopantothenoyl]-L-cysteine + H(+) = (R)-4'-phosphopantetheine + CO2 [RHEA:16793]
  (R)-4'-phosphopantothenate + L-cysteine + CTP = N-[(R)-4-phosphopantothenoyl]-L-cysteine + CMP + diphosphate + H(+) [RHEA:19397]
Step 4 of 5: pantetheine-phosphate adenylyltransferase (EC 2.7.7.3). Genes: coaD (SAMN05428957_103316, A0A1G9RJ89)
  (R)-4'-phosphopantetheine + ATP + H(+) = 3'-dephospho-CoA + diphosphate [RHEA:19801]
Step 5 of 5: dephospho-CoA kinase (EC 2.7.1.24). Genes: coaE (SAMN05428957_11033, A0A1G9UVD3)
  3'-dephospho-CoA + ATP = ADP + CoA + H(+) [RHEA:18245]

Pathway: coenzyme A biosynthesis (cofactor biosynthesis) in Oryzisolibacter propanilivorax.
